Organism: Glycine max
Source: MapMan bin assignment (MapMan store resource 533)

Genes assigned to this bin (5):
- LOC100305558 (uncharacterized LOC100305558)
- LOC100499893 (uncharacterized LOC100499893)
- LOC100784622 (peptide methionine sulfoxide reductase B5)
- LOC100798757 (peptide methionine sulfoxide reductase B1, chloroplastic-like)
- LOC100799071 (peptide methionine sulfoxide reductase B2, chloroplastic-like)

MapMan bin: Redox homeostasis > thiol-based redox regulation > methionine sulfoxide reductase activities > methionine R-enantiomer sulfoxide reductase (MsrB)
Identifier: 10.4.4.2
Parent bin: Redox homeostasis > thiol-based redox regulation > methionine sulfoxide reductase activities
